A KEGG organism pathway
Organism: Corynebacterium rouxii (Prokaryotes > Bacteria > Actinomycetota > Corynebacterium)
Derived from the reference map by orthology, which does not show that the pathway is active here.
Only part of this genome's gene assignments is listed here.

Genes:
* FRC0190_00029: peptidylprolyl isomerase [K03767; EC 5.2.1.8]

The pathway described above: Viral life cycle - HIV-1 - Corynebacterium rouxii
KEGG pathway crf03250
Class: Genetic Information Processing > Information processing in viruses
